Organism: Asparagus officinalis
Source: MapMan bin assignment (PLAZA 5.0)

Genes assigned to this bin (4):
evm.TU.AsparagusV1_06.1619.V1.1 evm.TU.AsparagusV1_03.1464.V1.1 evm.TU.AsparagusV1_10.1199.V1.1 evm.TU.AsparagusV1_10.1198.V1.1

MapMan bin: Vesicle trafficking > post-Golgi trafficking > vesicle tethering > RAB5-RAB7-dependent pathway > RAB5 nucleotide exchange factor (VPS9)
Identifier: 22.3.4.5.2
Parent bin: Vesicle trafficking > post-Golgi trafficking > vesicle tethering > RAB5-RAB7-dependent pathway
